MapMan bin: DNA damage response > DNA repair polymerase activities > DNA polymerase zeta heterodimer > catalytic subunit REV3
Species: Dioscorea dumetorum
Database: MapMan bin assignment (PLAZA 5.0)
Identifier: 14.2.6.1
Parent bin: DNA damage response > DNA repair polymerase activities > DNA polymerase zeta heterodimer

Genes assigned to this bin (2):
- DDU524G0350
- DDU041G0014
